Thymidylate biosynthesis in Phyllobacterium zundukense Tri-48 RCAM 03910

Genome GCF_002764115.1 (Alphaproteobacteria); 5 of 7 orthologous groups present.

- NrdD, Anaerobic ribonucleoside-triphosphate reductase (COG1328; EC 1.1.98.6): BLM14_RS29545 (WP_100003603.1, 959 aa)
- Dcd, dCTP deaminase (COG0717; EC 3.5.4.13): BLM14_RS15190 (WP_100000168.1, 363 aa)
- Dut, dUTP pyrophosphatase (dUTPase) (COG0756; EC 3.6.1.23): BLM14_RS17215 (WP_100000511.1, 161 aa)
- ThyA, Thymidylate synthase (COG0207; EC 2.1.1.45): BLM14_RS05125 (WP_099998394.1, 264 aa)
- Tmk, Thymidylate kinase (COG0125; EC 2.7.4.9): BLM14_RS08830 (WP_099999028.1, 223 aa)
Not found in this genome: Dut2 (COG4508), ThyX (COG1351)
